Glycine, serine, alanine, and threonine metabolism in Sulfitobacter brevis DSM 11443
Subsystem of EMBL GEMs Sulfitobacter brevis DSM 11443, a genome-scale metabolic model of Sulfitobacter brevis DSM 11443. It holds 4 reactions and 4 genes.
The model file names no subsystems; reactions are grouped by the subsystem or pathway that their identifiers have in BiGG, VMH, KEGG or MetaCyc, so a group may be only a fragment of its pathway.

reaction | equation | compartment | EC | gene rule | PMID
Glycine C acetyltransferase  irreversible | L-2-Amino-3-oxobutanoate + CoA => Acetyl-CoA + Glycine | cytosol | 2.3.1.37 | WP_093924486.1 | -
HSDx | L-Homoserine + NAD+ <=> L-Aspartate 4-semialdehyde + H+ + NADH | cytosol | 1.1.1.3 | WP_093923588.1 | -
L-allo-Threonine Aldolase | L-Allo-threonine => Acetaldehyde + Glycine | cytosol | 4.1.2.5 | WP_093921997.1 or WP_093923223.1 | -
Threonine aldolase | L-Threonine => Acetaldehyde + Glycine | cytosol | 4.1.2.5 | WP_093921997.1 or WP_093923223.1 | -